Cellulose degradation in Ophiocordyceps unilateralis

Class: Glycan metabolism. Proteins placed by automatic annotation (unreviewed entries).

Other members. Genes: XA68_10270 (A0A2A9PHD9), XA68_17211 (A0A2A9PKY5)
